Butanoate metabolism - Megasphaera massiliensis
KEGG pathway mmax00650
Organism: Megasphaera massiliensis (Prokaryotes > Bacteria > other Bacillota > Megasphaera)
Genes are placed on KEGG's reference pathway by orthology. The organism may not use every step.
Class: Metabolism > Carbohydrate metabolism

Reactions:
* Acetyl-CoA <=> Acetoacetyl-CoA. 2 Acetyl-CoA <=> CoA + Acetoacetyl-CoA (R00238, EC 2.3.1.9). Catalysed by acetyl-CoA C-acetyltransferase: LCQ47_04540, LCQ47_04545.
* Pyruvate => (S)-2-Acetolactate. (S)-2-Acetolactate + CO2 <=> 2 Pyruvate (R00226, EC 2.2.1.6). Catalysed by acetolactate synthase I/II/III large subunit: LCQ47_03580, ilvB (LCQ47_09040); acetolactate synthase I/III small subunit: ilvN (LCQ47_09045).
* Pyruvate => Acetyl-CoA. 2 Reduced ferredoxin + Acetyl-CoA + CO2 + 2 H+ <=> 2 Oxidized ferredoxin + Pyruvate + CoA (R01196, EC 1.2.7.1). Catalysed by pyruvate-ferredoxin/flavodoxin oxidoreductase: nifJ (LCQ47_00420), nifJ (LCQ47_04750), nifJ (LCQ47_09380).
* Butanoyl-CoA => Crotonoyl-CoA. Butanoyl-CoA + FAD <=> FADH2 + Crotonoyl-CoA (R01175, EC 1.3.8.1). Catalysed by butyryl-CoA dehydrogenase: LCQ47_06135, LCQ47_07605, LCQ47_09435, LCQ47_11725.
* Crotonoyl-CoA <=> (S)-3-Hydroxybutanoyl-CoA. (S)-3-Hydroxybutanoyl-CoA <=> Crotonoyl-CoA + H2O (R03026, EC 4.2.1.150). Catalysed by short-chain-enoyl-CoA hydratase: LCQ47_07610, LCQ47_11385.
* (S)-3-Hydroxybutanoyl-CoA <=> Acetoacetyl-CoA. (S)-3-Hydroxybutanoyl-CoA + NADP+ <=> Acetoacetyl-CoA + NADPH + H+ (R01976, EC 1.1.1.157). Catalysed by 3-hydroxybutyryl-CoA dehydrogenase: LCQ47_11380.
* (R)-3-Hydroxybutanoyl-CoA <=> Crotonoyl-CoA. (R)-3-Hydroxybutanoyl-CoA <=> Crotonoyl-CoA + H2O (R03027, EC 4.2.1.55). Catalysed by 3-hydroxybutyryl-CoA dehydratase: LCQ47_08920.
* 4-Hydroxybutanoic acid <=> Succinate semialdehyde. 4-Hydroxybutanoic acid + NAD+ <=> Succinate semialdehyde + NADH + H+ (R01644, EC 1.1.1.61). Catalysed by 4-hydroxybutyrate dehydrogenase: LCQ47_08935.
* Glutaconyl-1-CoA => Crotonoyl-CoA. Glutaconyl-1-CoA <=> Crotonoyl-CoA + CO2 (R03028, EC 1.3.8.6, 7.2.4.5). Catalysed by glutaconyl-CoA/methylmalonyl-CoA decarboxylase subunit gamma: LCQ47_03595.

Compounds on the reference map, across all species:
Pyruvate; Acetyl-CoA; L-Glutamate; 2-Oxoglutarate; Succinate; Succinyl-CoA; Fumarate; Methanol; Butanoyl-CoA; Acetoacetate; Acetone; Succinate semialdehyde; Butanoic acid; Acetoacetyl-CoA; 4-Aminobutanoate; (S)-3-Hydroxy-3-methylglutaryl-CoA; (R)-Malate; Diacetyl; (R)-Acetoin; Crotonoyl-CoA; 4-Hydroxybutanoic acid; (R)-3-Hydroxybutanoate; (S)-3-Hydroxybutanoyl-CoA; Maleic acid; Butanal; (S)-Acetoin; Propan-2-ol; Vinylacetyl-CoA; Glutaconyl-1-CoA; Butanoylphosphate; 2-Hydroxyglutarate; (R,R)-Butane-2,3-diol; (S,S)-Butane-2,3-diol; 2-Hydroxyglutaryl-CoA; (R)-3-Hydroxybutanoyl-CoA; (R)-3-((R)-3-Hydroxybutanoyloxy)butanoate; (S)-2-Acetolactate; 1-Butanol; Poly-beta-hydroxybutyrate; 3-Butynoate; 3-Butyn-1-al; 3-Butyn-1-ol; 4-Hydroxybutyryl-CoA; Methyl acetate; meso-2,3-Butanediol; Propane; Butane

Related pathways:
* Glycolysis / Gluconeogenesis; Citrate cycle (TCA cycle); Alanine, aspartate and glutamate metabolism; Arginine and proline metabolism; Pyruvate metabolism; Vitamin B6 metabolism
